L-histidine biosynthesis in Desulfotruncus arcticus DSM 17038

Class: Amino-acid biosynthesis. Proteins placed by automatic annotation (unreviewed entries).

Sub-pathway: L-histidine from 5-phospho-alpha-D-ribose 1-diphosphate
Step 1 of 9: ATP phosphoribosyltransferase (EC 2.4.2.17). Genes: hisG (SAMN05660649_02676, A0A1I2UKR6)
  1-(5-phospho-beta-D-ribosyl)-ATP + diphosphate = 5-phospho-alpha-D-ribose 1-diphosphate + ATP [RHEA:18473]
Step 3 of 9: phosphoribosyl-AMP cyclohydrolase (EC 3.5.4.19); phosphoribosyl-ATP diphosphatase (EC 3.6.1.31). Genes: hisI (SAMN05660649_00253, A0A1I2MZB3)
  1-(5-phospho-beta-D-ribosyl)-5'-AMP + H2O = 1-(5-phospho-beta-D-ribosyl)-5-[(5-phospho-beta-D-ribosylamino)methylideneamino]imidazole-4-carboxamide [RHEA:20049]
  1-(5-phospho-beta-D-ribosyl)-ATP + H2O = 1-(5-phospho-beta-D-ribosyl)-5'-AMP + diphosphate + H(+) [RHEA:22828]
Step 4 of 9: 1-(5-phosphoribosyl)-5-[(5-phosphoribosylamino)methylideneamino]imidazole-4-carboxamide isomerase (EC 5.3.1.16). Genes: hisA (SAMN05660649_00251, A0A1I2N0Z8)
  1-(5-phospho-beta-D-ribosyl)-5-[(5-phospho-beta-D-ribosylamino)methylideneamino]imidazole-4-carboxamide = 5-[(5-phospho-1-deoxy-D-ribulos-1-ylimino)methylamino]-1-(5-phospho-beta-D-ribosyl)imidazole-4-carboxamide [RHEA:15469]
Step 5 of 9: imidazole glycerol-phosphate synthase (EC 4.3.2.10). Genes: hisF (SAMN05660649_00252, A0A1I2MZ03)
  5-[(5-phospho-1-deoxy-D-ribulos-1-ylimino)methylamino]-1-(5-phospho-beta-D-ribosyl)imidazole-4-carboxamide + L-glutamine = D-erythro-1-(imidazol-4-yl)glycerol 3-phosphate + 5-amino-1-(5-phospho-beta-D-ribosyl)imidazole-4-carboxamide + L-glutamate + H(+) [RHEA:24793]
Step 5 of 9: imidazole glycerol-phosphate synthase (EC 4.3.2.10); glutaminase (EC 3.5.1.2). Genes: hisH (SAMN05660649_00250, A0A1I2N5V4)
  5-[(5-phospho-1-deoxy-D-ribulos-1-ylimino)methylamino]-1-(5-phospho-beta-D-ribosyl)imidazole-4-carboxamide + L-glutamine = D-erythro-1-(imidazol-4-yl)glycerol 3-phosphate + 5-amino-1-(5-phospho-beta-D-ribosyl)imidazole-4-carboxamide + L-glutamate + H(+) [RHEA:24793]
  L-glutamine + H2O = L-glutamate + NH4(+) [RHEA:15889]
Step 6 of 9: imidazoleglycerol-phosphate dehydratase (EC 4.2.1.19). Genes: hisB (SAMN05660649_00249, A0A1I2MZ25)
  D-erythro-1-(imidazol-4-yl)glycerol 3-phosphate = 3-(imidazol-4-yl)-2-oxopropyl phosphate + H2O [RHEA:11040]
Step 7 of 9: histidinol-phosphate transaminase (EC 2.6.1.9). Genes: hisC (SAMN05660649_00248, A0A1I2N5D6)
  L-histidinol phosphate + 2-oxoglutarate = 3-(imidazol-4-yl)-2-oxopropyl phosphate + L-glutamate [RHEA:23744]
Step 8 of 9: histidinol-phosphatase (EC 3.1.3.15). Genes: SAMN05660649_01235 (A0A1I2QPU4)
  L-histidinol phosphate + H2O = L-histidinol + phosphate [RHEA:14465]
Step 9 of 9: histidinol dehydrogenase (EC 1.1.1.23). Genes: hisD (SAMN05660649_00247, A0A1I2N5M9), hisD (SAMN05660649_05071, A0A1I2ZQY9)
  L-histidinol + 2 NAD(+) + H2O = L-histidine + 2 NADH + 3 H(+) [RHEA:20641]
